Pathway: Peptidoglycan biosynthesis - Anabaena sp. WA102
KEGG pathway awa00550
Organism: Anabaena sp. WA102 (Prokaryotes > Bacteria > Cyanobacteriota > Anabaena)
The steps and any description are KEGG's general ones. This genome's genes are matched to them by orthology.
Class: Metabolism > Glycan biosynthesis and metabolism

Peptidoglycan is a macromolecule made of long aminosugar strands cross-linked by short peptides. It forms the cell wall in bacteria surrounding the cytoplasmic membrane. The glycan strands are typically comprised of repeating N-acetylglucosamine (GlcNAc) and N-acetylmuramic acid (MurNAc) disaccharides. Each MurNAc is linked to a peptide of three to five amino acid residues. Disaccharide subunits are first assembled on the cytoplasmic side of the bacterial membrane on a polyisoprenoid anchor (lipid I and II). Polymerization of disaccharide subunits by transglycosylases and cross-linking of glycan strands by transpeptidases occur on the other side of the membrane. Bacterial cell wall biosynthesis inhibitors form a major class of antibiotics.

## Reactions
* UDP-N-acetyl-alpha-D-glucosamine => UDP-N-acetyl-3-(1-carboxyvinyl)-D-glucosamine. Phosphoenolpyruvate + UDP-N-acetyl-alpha-D-glucosamine <=> UDP-N-acetyl-3-(1-carboxyvinyl)-D-glucosamine + Orthophosphate (R00660, EC 2.5.1.7). Catalysed by UDP-N-acetylglucosamine 1-carboxyvinyltransferase: AA650_22705.
* UDP-N-acetyl-3-(1-carboxyvinyl)-D-glucosamine => UDP-N-acetylmuramate. UDP-N-acetylmuramate + NAD+ <=> UDP-N-acetyl-3-(1-carboxyvinyl)-D-glucosamine + NADH + H+ (R03191, EC 1.3.1.98). Catalysed by UDP-N-acetylmuramate dehydrogenase: AA650_19400.
* UDP-N-acetylmuramate => UDP-N-acetylmuramoyl-L-alanine. ATP + UDP-N-acetylmuramate + L-Alanine <=> ADP + Orthophosphate + UDP-N-acetylmuramoyl-L-alanine (R03193, EC 6.3.2.8). Catalysed by UDP-N-acetylmuramate--alanine ligase: AA650_19395.
* UDP-N-acetylmuramoyl-L-alanine => UDP-N-acetylmuramoyl-L-alanyl-D-glutamate. ATP + UDP-N-acetylmuramoyl-L-alanine + D-Glutamate <=> ADP + Orthophosphate + UDP-N-acetylmuramoyl-L-alanyl-D-glutamate (R02783, EC 6.3.2.9). Catalysed by UDP-N-acetylmuramoylalanine--D-glutamate ligase: murD (AA650_08185).
* UDP-N-acetylmuramoyl-L-alanyl-gamma-D-glutamyl-L-lysine + D-Alanyl-D-alanine => UDPMurNAc(oyl-L-Ala-D-gamma-Glu-L-Lys-D-Ala-D-Ala). ATP + UDP-N-acetylmuramoyl-L-alanyl-gamma-D-glutamyl-L-lysine + D-Alanyl-D-alanine <=> ADP + Orthophosphate + UDPMurNAc(oyl-L-Ala-D-gamma-Glu-L-Lys-D-Ala-D-Ala) (R04573, EC 6.3.2.10). Catalysed by UDP-N-acetylmuramoyl-tripeptide--D-alanyl-D-alanine ligase: AA650_15030.
* UDPMurNAc(oyl-L-Ala-D-gamma-Glu-L-Lys-D-Ala-D-Ala) + di-trans,poly-cis-Undecaprenyl phosphate => MurAc(oyl-L-Ala-D-gamma-Glu-L-Lys-D-Ala-D-Ala)-diphospho-undecaprenol. UDPMurNAc(oyl-L-Ala-D-gamma-Glu-L-Lys-D-Ala-D-Ala) + di-trans,poly-cis-Undecaprenyl phosphate <=> UMP + MurAc(oyl-L-Ala-D-gamma-Glu-L-Lys-D-Ala-D-Ala)-diphospho-undecaprenol (R05629, EC 2.7.8.13). Catalysed by phospho-N-acetylmuramoyl-pentapeptide-transferase: AA650_13975.
* MurAc(oyl-L-Ala-D-gamma-Glu-L-Lys-D-Ala-D-Ala)-diphospho-undecaprenol => Undecaprenyl-diphospho-N-acetylmuramoyl-(N-acetylglucosamine)-L-alanyl-gamma-D-glutamyl-L-lysyl-D-alanyl-D-alanine. MurAc(oyl-L-Ala-D-gamma-Glu-L-Lys-D-Ala-D-Ala)-diphospho-undecaprenol + UDP-N-acetyl-alpha-D-glucosamine <=> Undecaprenyl-diphospho-N-acetylmuramoyl-(N-acetylglucosamine)-L-alanyl-gamma-D-glutamyl-L-lysyl-D-alanyl-D-alanine + UDP (R05662, EC 2.4.1.227). Catalysed by UDP-N-acetylglucosamine--N-acetylmuramyl-(pentapeptide) pyrophosphoryl-undecaprenol N-acetylglucosamine transferase: AA650_02115.
* Undecaprenyl-diphospho-N-acetylmuramoyl-(N-acetylglucosamine)-L-alanyl-gamma-D-glutamyl-L-lysyl-D-alanyl-D-alanine => Undecaprenyl-diphospho-N-acetylmuramoyl-(N-acetylglucosamine)-L-alanyl-D-isoglutaminyl-L-lysyl-D-alanyl-D-alanine. ATP + Undecaprenyl-diphospho-N-acetylmuramoyl-(N-acetylglucosamine)-L-alanyl-gamma-D-glutamyl-L-lysyl-D-alanyl-D-alanine + Ammonia <=> ADP + Orthophosphate + Undecaprenyl-diphospho-N-acetylmuramoyl-(N-acetylglucosamine)-L-alanyl-D-isoglutaminyl-L-lysyl-D-alanyl-D-alanine (R05030, EC 6.3.5.13). Catalysed by lipid II isoglutaminyl synthase (glutamine-hydrolysing): AA650_18065; lipid II isoglutaminyl synthase (glutamine-hydrolysing): AA650_24930.
* UDP-N-acetylmuramoyl-L-alanyl-D-glutamate => UDP-N-acetylmuramoyl-L-alanyl-gamma-D-glutamyl-meso-2,6-diaminopimelate. ATP + UDP-N-acetylmuramoyl-L-alanyl-D-glutamate + meso-2,6-Diaminoheptanedioate <=> ADP + Orthophosphate + UDP-N-acetylmuramoyl-L-alanyl-gamma-D-glutamyl-meso-2,6-diaminopimelate (R02788, EC 6.3.2.13). Catalysed by UDP-N-acetylmuramoyl-L-alanyl-D-glutamate--2,6-diaminopimelate ligase: AA650_00315.
* UDP-N-acetylmuramoyl-L-alanyl-gamma-D-glutamyl-meso-2,6-diaminopimelate + D-Alanyl-D-alanine => UDP-N-acetylmuramoyl-L-alanyl-D-glutamyl-6-carboxy-L-lysyl-D-alanyl-D-alanine. ATP + UDP-N-acetylmuramoyl-L-alanyl-gamma-D-glutamyl-meso-2,6-diaminopimelate + D-Alanyl-D-alanine <=> ADP + Orthophosphate + UDP-N-acetylmuramoyl-L-alanyl-D-glutamyl-6-carboxy-L-lysyl-D-alanyl-D-alanine (R04617, EC 6.3.2.10). Catalysed by UDP-N-acetylmuramoyl-tripeptide--D-alanyl-D-alanine ligase: AA650_15030.
* UDP-N-acetylmuramoyl-L-alanyl-D-glutamyl-6-carboxy-L-lysyl-D-alanyl-D-alanine + di-trans,poly-cis-Undecaprenyl phosphate => Undecaprenyl-diphospho-N-acetylmuramoyl-L-alanyl-D-glutamyl-meso-2,6-diaminopimeloyl-D-alanyl-D-alanine. UDP-N-acetylmuramoyl-L-alanyl-D-glutamyl-6-carboxy-L-lysyl-D-alanyl-D-alanine + di-trans,poly-cis-Undecaprenyl phosphate <=> UMP + Undecaprenyl-diphospho-N-acetylmuramoyl-L-alanyl-D-glutamyl-meso-2,6-diaminopimeloyl-D-alanyl-D-alanine (R05630, EC 2.7.8.13). Catalysed by phospho-N-acetylmuramoyl-pentapeptide-transferase: AA650_13975.
* Undecaprenyl-diphospho-N-acetylmuramoyl-L-alanyl-D-glutamyl-meso-2,6-diaminopimeloyl-D-alanyl-D-alanine => Undecaprenyl-diphospho-N-acetylmuramoyl-(N-acetylglucosamine)-L-alanyl-D-glutamyl-meso-2,6-diaminopimeloyl-D-alanyl-D-alanine. Undecaprenyl-diphospho-N-acetylmuramoyl-L-alanyl-D-glutamyl-meso-2,6-diaminopimeloyl-D-alanyl-D-alanine + UDP-N-acetyl-alpha-D-glucosamine <=> Undecaprenyl-diphospho-N-acetylmuramoyl-(N-acetylglucosamine)-L-alanyl-D-glutamyl-meso-2,6-diaminopimeloyl-D-alanyl-D-alanine + UDP (R05032, EC 2.4.1.227). Catalysed by UDP-N-acetylglucosamine--N-acetylmuramyl-(pentapeptide) pyrophosphoryl-undecaprenol N-acetylglucosamine transferase: AA650_02115.
* UDP-N-acetyl-3-(1-carboxyvinyl)-D-glucosamine => UDP-N-acetylmuramate. UDP-N-acetylmuramate + NADP+ <=> UDP-N-acetyl-3-(1-carboxyvinyl)-D-glucosamine + NADPH + H+ (R03192, EC 1.3.1.98). Catalysed by UDP-N-acetylmuramate dehydrogenase: AA650_19400.
* D-Alanine <=> D-Alanyl-D-alanine. ATP + 2 D-Alanine <=> ADP + Orthophosphate + D-Alanyl-D-alanine (R01150, EC 6.3.2.4). Catalysed by D-alanine-D-alanine ligase: AA650_13410.
* trans,trans-Farnesyl diphosphate => di-trans,poly-cis-Undecaprenyl diphosphate. trans,trans-Farnesyl diphosphate + 8 Isopentenyl diphosphate <=> di-trans,poly-cis-Undecaprenyl diphosphate + 8 Diphosphate (R06447, EC 2.5.1.31). Catalysed by undecaprenyl diphosphate synthase: AA650_19595.
* di-trans,poly-cis-Undecaprenyl diphosphate => di-trans,poly-cis-Undecaprenyl phosphate. di-trans,poly-cis-Undecaprenyl diphosphate + H2O <=> di-trans,poly-cis-Undecaprenyl phosphate + Orthophosphate (R05627, EC 3.6.1.27). Catalysed by undecaprenyl-diphosphatase: AA650_20570.

## Other genes on the map
* AA650_08700: penicillin-binding protein [K05366; EC 2.4.99.28, 3.4.16.4]
* AA650_03810: penicillin-binding protein [K05366; EC 2.4.99.28, 3.4.16.4]
* AA650_16860: penicillin-binding protein [K05367; EC 2.4.99.28]
* AA650_01395: penicillin-binding protein [K05515; EC 3.4.16.4]
* AA650_22810: cell division protein FtsI [K03587; EC 3.4.16.4]
* AA650_00820: D-alanyl-D-alanine carboxypeptidase [K07259; EC 3.4.16.4, 3.4.21.-]
* AA650_01940: D-alanyl-D-alanine carboxypeptidase [K07260; EC 3.4.17.14]

## Compounds on the reference map, across all species
UDP-N-acetyl-alpha-D-glucosamine; D-Alanine; trans,trans-Farnesyl diphosphate; UDP-N-acetylmuramoyl-L-alanyl-D-glutamate; D-Alanyl-D-alanine; UDP-N-acetylmuramate; UDP-N-acetylmuramoyl-L-alanine; di-trans,poly-cis-Undecaprenyl diphosphate; UDP-N-acetyl-3-(1-carboxyvinyl)-D-glucosamine; UDPMurNAc(oyl-L-Ala-D-gamma-Glu-L-Lys-D-Ala-D-Ala); MurAc(oyl-L-Ala-D-gamma-Glu-L-Lys-D-Ala-D-Ala)-diphospho-undecaprenol; UDP-N-acetylmuramoyl-L-alanyl-gamma-D-glutamyl-meso-2,6-diaminopimelate; UDP-N-acetylmuramoyl-L-alanyl-D-glutamyl-6-carboxy-L-lysyl-D-alanyl-D-alanine; UDP-N-acetylmuramoyl-L-alanyl-gamma-D-glutamyl-L-lysine; Undecaprenyl-diphospho-N-acetylmuramoyl-(N-acetylglucosamine)-L-alanyl-gamma-D-glutamyl-L-lysyl-D-alanyl-D-alanine; Undecaprenyl-diphospho-N-acetylmuramoyl-(N-acetylglucosamine)-L-alanyl-D-isoglutaminyl-L-lysyl-D-alanyl-D-alanine; Undecaprenyl-diphospho-N-acetylmuramoyl-(N-acetylglucosamine)-L-alanyl-D-isoglutaminyl-L-lysyl-(glycyl)5-D-alanyl-D-alanine; Crosslinked peptidoglycan; Undecaprenyl-diphospho-N-acetylmuramoyl-L-alanyl-D-glutamyl-meso-2,6-diaminopimeloyl-D-alanyl-D-alanine; Undecaprenyl-diphospho-N-acetylmuramoyl-(N-acetylglucosamine)-L-alanyl-D-glutamyl-meso-2,6-diaminopimeloyl-D-alanyl-D-alanine; Undecaprenyl-diphospho-N-acetylmuramoyl-(N-acetylglucosamine)-L-alanyl-D-isoglutaminyl-L-lysyl-(glycyl)-D-alanyl-D-alanine; Undecaprenyl-diphospho-N-acetylmuramoyl-(N-acetylglucosamine)-L-alanyl-D-isoglutaminyl-L-lysyl-(glycyl)3-D-alanyl-D-alanine; Undecaprenyl-diphospho-N-acetylmuramoyl-(N-acetylglucosamine)-L-alanyl-gamma-D-glutamyl-L-lysyl-(L-alanyl-L-alanyl)-D-alanyl-D-alanine; Undecaprenyl-diphospho-N-acetylmuramoyl-(N-acetylglucosamine)-L-alanyl-gamma-D-glutamyl-L-lysyl-(L-alanyl)-D-alanyl-D-alanine; di-trans,poly-cis-Undecaprenyl phosphate; di-trans,poly-cis-Undecaprenol; UDP-N-acetyl-alpha-D-muramoyl-L-alanyl-L-glutamate

## Related pathways
* D-Amino acid metabolism; Amino sugar and nucleotide sugar metabolism; Terpenoid backbone biosynthesis
